# Citrate cycle (TCA cycle) - Streptococcus ruminicola
KEGG pathway srum00020
Organism: Streptococcus ruminicola (Prokaryotes > Bacteria > Bacilli > Streptococcus)
Genes are placed on KEGG's reference pathway by orthology. The organism may not use every step.
Class: Metabolism > Carbohydrate metabolism

[Citrate cycle, first carbon oxidation, oxaloacetate => 2-oxoglutarate (module M00010, complete in this genome)]
Step 1: Oxaloacetate + Acetyl-CoA <=> Citrate. Citrate + CoA <=> Acetyl-CoA + H2O + Oxaloacetate (R00351, EC 2.3.3.1). Catalysed by citrate synthase: GPZ88_07520.
Step 2: Citrate <=> Isocitrate. Citrate <=> cis-Aconitate + H2O (R01325, EC 4.2.1.3). Catalysed by aconitate hydratase: acnA (GPZ88_07515). Then: Isocitrate <=> cis-Aconitate + H2O (R01900, EC 4.2.1.3). Catalysed by aconitate hydratase: acnA. Alternatively: Citrate <=> Isocitrate (R01324, EC 4.2.1.3). Catalysed by aconitate hydratase: acnA.
Step 3: Isocitrate => 2-Oxoglutarate. Isocitrate + NADP+ <=> Oxalosuccinate + NADPH + H+ (R01899, EC 1.1.1.42). Catalysed by isocitrate dehydrogenase: GPZ88_07525. Then: Oxalosuccinate <=> 2-Oxoglutarate + CO2 (R00268, EC 1.1.1.42). Catalysed by isocitrate dehydrogenase: GPZ88_07525. Alternatively: Isocitrate + NADP+ <=> 2-Oxoglutarate + CO2 + NADPH + H+ (R00267, EC 1.1.1.42). Catalysed by isocitrate dehydrogenase: GPZ88_07525.

[Pyruvate oxidation, pyruvate => acetyl-CoA (module M00307, complete in this genome)]
Step 1: Pyruvate + Thiamin diphosphate => 2-(alpha-Hydroxyethyl)thiamine diphosphate. Pyruvate + Thiamin diphosphate <=> 2-(alpha-Hydroxyethyl)thiamine diphosphate + CO2 (R00014, EC 1.2.4.1). Catalysed by pyruvate dehydrogenase E1 component subunit alpha: GPZ88_08590; pyruvate dehydrogenase E1 component subunit beta: GPZ88_08595.
Step 2: 2-(alpha-Hydroxyethyl)thiamine diphosphate + Enzyme N6-(lipoyl)lysine <=> [Dihydrolipoyllysine-residue acetyltransferase] S-acetyldihydrolipoyllysine + Thiamin diphosphate (R03270, EC 1.2.4.1). Catalysed by pyruvate dehydrogenase E1 component subunit alpha: GPZ88_08590; pyruvate dehydrogenase E1 component subunit beta: GPZ88_08595.
Step 3: [Dihydrolipoyllysine-residue acetyltransferase] S-acetyldihydrolipoyllysine <=> Acetyl-CoA + Enzyme N6-(dihydrolipoyl)lysine. Acetyl-CoA + Enzyme N6-(dihydrolipoyl)lysine <=> CoA + [Dihydrolipoyllysine-residue acetyltransferase] S-acetyldihydrolipoyllysine (R02569, EC 2.3.1.12). Catalysed by pyruvate dehydrogenase E2 component (dihydrolipoyllysine-residue acetyltransferase): GPZ88_08600.
  Alternative to steps 1-3: Pyruvate => Acetyl-CoA. Pyruvate + CoA + NAD+ <=> Acetyl-CoA + CO2 + NADH + H+ (R00209, EC 1.2.1.104). Catalysed by pyruvate dehydrogenase E1 component subunit alpha: GPZ88_08590; pyruvate dehydrogenase E1 component subunit beta: GPZ88_08595; dihydrolipoyl dehydrogenase: lpdA (GPZ88_08605); pyruvate dehydrogenase E2 component (dihydrolipoyllysine-residue acetyltransferase): GPZ88_08600.
Step 4: Enzyme N6-(dihydrolipoyl)lysine <=> Enzyme N6-(lipoyl)lysine. Enzyme N6-(dihydrolipoyl)lysine + NAD+ <=> Enzyme N6-(lipoyl)lysine + NADH + H+ (R07618, EC 1.8.1.4). Catalysed by dihydrolipoyl dehydrogenase: lpdA.

[Further reactions]
  Oxaloacetate => Phosphoenolpyruvate. ATP + Oxaloacetate <=> ADP + Phosphoenolpyruvate + CO2 (R00341, EC 4.1.1.49). Catalysed by phosphoenolpyruvate carboxykinase (ATP): GPZ88_07550.

[Modules complete in this genome]
  Citrate cycle, first carbon oxidation, oxaloacetate => 2-oxoglutarate (M00010)
  Pyruvate oxidation, pyruvate => acetyl-CoA (M00307)
